Organism: Vescimonas coprocola. Proteins placed by automatic annotation (unreviewed entries).

Sub-pathway: protein N(6)-(lipoyl)lysine from lipoate
Step 1 of 2: lipoate--protein ligase (EC 6.3.1.20). Genes: MM50RIKEN_23490 (A0A810QA64)
  L-lysyl-[lipoyl-carrier protein] + (R)-lipoate + ATP = N(6)-[(R)-lipoyl]-L-lysyl-[lipoyl-carrier protein] + AMP + diphosphate + H(+) [RHEA:49288]

Pathway: protein lipoylation via exogenous pathway (protein modification) in Vescimonas coprocola.
